Organism: Lotus japonicus
Source: MapMan bin assignment (MapMan store resource 543)

Genes assigned to this bin (2):
- lotjagi1g1v0029100
- lotjagi6g1v0160200

MapMan bin: Amino acid metabolism > aspartate group amino acid biosynthesis > aspartate-derived amino acids > isoleucine > threonine reactive imine intermediate deaminase (RidA)
Identifier: 4.2.2.8.1
Parent bin: Amino acid metabolism > aspartate group amino acid biosynthesis > aspartate-derived amino acids > isoleucine
